Siroheme biosynthesis in Leptospirillum ferriphilum YSK

Class: Porphyrin-containing compound metabolism. Proteins placed by automatic annotation (unreviewed entries).

Sub-pathway: sirohydrochlorin from precorrin-2
Step 1 of 1: precorrin-2 dehydrogenase (EC 1.3.1.76). Genes: Y981_00410 (A0A059XS35)
  precorrin-2 + NAD(+) = sirohydrochlorin + NADH + 2 H(+) [RHEA:15613]
